Organism: Leptospira noumeaensis. Proteins placed by automatic annotation (unreviewed entries).

Sub-pathway: isopentenyl diphosphate from 1-deoxy-D-xylulose 5-phosphate
Step 1 of 6: 1-deoxy-D-xylulose-5-phosphate reductoisomerase (EC 1.1.1.267). Genes: dxr (EHQ24_15675, A0A4R9I1B6)
  2-C-methyl-D-erythritol 4-phosphate + NADP(+) = 1-deoxy-D-xylulose 5-phosphate + NADPH + H(+) [RHEA:13717]
Step 3 of 6: 4-(cytidine 5'-diphospho)-2-C-methyl-D-erythritol kinase (EC 2.7.1.148). Genes: ispE (EHQ24_12640, A0A4R9I7K4)
  4-CDP-2-C-methyl-D-erythritol + ATP = 4-CDP-2-C-methyl-D-erythritol 2-phosphate + ADP + H(+) [RHEA:18437]
Step 4 of 6: 2-C-methyl-D-erythritol 2,4-cyclodiphosphate synthase (EC 4.6.1.12). Genes: ispF (EHQ24_13030, A0A4R9I8U2)
  4-CDP-2-C-methyl-D-erythritol 2-phosphate = 2-C-methyl-D-erythritol 2,4-cyclic diphosphate + CMP [RHEA:23864]
Step 5 of 6: (E)-4-hydroxy-3-methylbut-2-enyl-diphosphate synthase (flavodoxin) (EC 1.17.7.3); (E)-4-hydroxy-3-methylbut-2-enyl-diphosphate synthase (ferredoxin) (EC 1.17.7.1). Genes: ispG (EHQ24_05720, A0A4R9IFU6)
  (2E)-4-hydroxy-3-methylbut-2-enyl diphosphate + oxidized [flavodoxin] + H2O + 2 H(+) = 2-C-methyl-D-erythritol 2,4-cyclic diphosphate + reduced [flavodoxin] [RHEA:43604]
  (2E)-4-hydroxy-3-methylbut-2-enyl diphosphate + 2 oxidized [2Fe-2S]-[ferredoxin] + H2O = 2-C-methyl-D-erythritol 2,4-cyclic diphosphate + 2 reduced [2Fe-2S]-[ferredoxin] + H(+) [RHEA:26119]
Step 6 of 6: 4-hydroxy-3-methylbut-2-enyl diphosphate reductase (EC 1.17.7.4). Genes: ispH (EHQ24_04110, A0A4R9IEW6)
  dimethylallyl diphosphate + 2 oxidized [2Fe-2S]-[ferredoxin] + H2O = (2E)-4-hydroxy-3-methylbut-2-enyl diphosphate + 2 reduced [2Fe-2S]-[ferredoxin] + 2 H(+) [RHEA:24825]
  isopentenyl diphosphate + 2 oxidized [2Fe-2S]-[ferredoxin] + H2O = (2E)-4-hydroxy-3-methylbut-2-enyl diphosphate + 2 reduced [2Fe-2S]-[ferredoxin] + 2 H(+) [RHEA:24488]

Pathway: isopentenyl diphosphate biosynthesis via DXP pathway (isoprenoid biosynthesis) in Leptospira noumeaensis.
